Folate biosynthesis in unclassified Ruminococcus (metagenomic species pangenome msp_1985)
Subsystem of Gut microbiome atlas model msp_1985, a genome-scale metabolic model of unclassified Ruminococcus (metagenomic species pangenome msp_1985). It holds 11 reactions.
The model file names no subsystems; reactions are grouped by the subsystem or pathway that their identifiers have in BiGG, VMH, KEGG or MetaCyc, so a group may be only a fragment of its pathway.

- H2O + GTP → Formamidopyrimidine nucleoside triphosphate in the cytosol. GTP 7,8-8,9-dihydrolase (EC 3.5.4.16), no gene assigned.
- H2O + Formamidopyrimidine nucleoside triphosphate ⇌ Formate + H+ + 2,5-Diaminopyrimidine nucleoside triphosphate in the cytosol. Formamidopyrimidine nucleoside triphosphate 7,8-8,9-dihydrolase (EC 3.5.4.16), no gene assigned.
- 2,5-Diaminopyrimidine nucleoside triphosphate ⇌ 2,5-Diamino-6-(5'-triphosphoryl-3',4'-trihydroxy-2'-oxopentyl)- amino-4-oxopyrimidine in the cytosol. GTP 7,8-8,9-dihydrolase (EC 3.5.4.16, 6.-.-.-), no gene assigned.
- 2,5-Diamino-6-(5'-triphosphoryl-3',4'-trihydroxy-2'-oxopentyl)- amino-4-oxopyrimidine → H2O + 7,8-Dihydroneopterin 3'-triphosphate in the cytosol. 2-Amino-4-hydroxy-6-(erythro-1,2,3-trihydroxypropyl) (EC 3.5.4.16), no gene assigned.
- 7,8-Dihydroneopterin 3'-triphosphate ⇌ H+ + Triphosphate + 6-Pyruvoyltetrahydropterin in the cytosol. 2-Amino-4-hydroxy-6-(erythro-1,2,3-trihydroxypropyl) (EC 4.2.3.12), no gene assigned.
- ATP + L-Glutamate + Tetrahydrofolate → ADP + Phosphate + H+ + THF-L-glutamate in the cytosol. Tetrahydrofolate:L-glutamate gamma-ligase (ADP-forming) (EC 6.3.2.17), no gene assigned.
- Dihydroneopterin ⇌ Glycolaldehyde + 6-hydroxymethyl dihydropterin in the cytosol. 2-Amino-4-hydroxy-6-(D-erythro-1,2,3-trihydroxypropyl)-7,8- (EC 4.1.2.25), no gene assigned.
- ABEE + 6-hydroxymethyl dihydropterin → H2O + Dihydropteroate in the cytosol. 2-Amino-4-hydroxy-6-hydroxymethyl-7,8-dihydropteridine:4- (EC 2.5.1.15), no gene assigned.
- ATP + L-Glutamate + Dihydropteroate → ADP + Phosphate + H+ + Dihydrofolate in the cytosol. 7,8-dihydropteroate:L-glutamate ligase (ADP-forming) (EC 6.3.2.12, 6.3.2.17), no gene assigned.
- ATP + 6-hydroxymethyl dihydropterin → AMP + 2-Amino-4-hydroxy-6-hydroxymethyl-7-8-dihydropteridinediphosphate in the cytosol. ATP:2-amino-4-hydroxy-6-hydroxymethyl-7,8-dihydropteridine (EC 2.7.6.3), no gene assigned.
- ABEE + 2-Amino-4-hydroxy-6-hydroxymethyl-7-8-dihydropteridinediphosphate → PPi + Dihydropteroate in the cytosol. 2-Amino-4-hydroxy-6-hydroxymethyl-7,8-dihydropteridine- (EC 2.5.1.15), no gene assigned.